# Galactose metabolism - Blastococcus sp. PRF04-17
KEGG pathway blap00052
Organism: Blastococcus sp. PRF04-17 (Prokaryotes > Bacteria > Actinomycetota > Blastococcus)
Genes are placed on KEGG's reference pathway by orthology. The organism may not use every step.
Class: Metabolism > Carbohydrate metabolism

Galactose degradation, Leloir pathway, galactose => alpha-D-glucose-1P (module M00632, complete in this genome):
(1) D-Galactose <=> alpha-D-Galactose (R10619, EC 5.1.3.3). Catalysed by aldose 1-epimerase: MVA48_07375.
(2) alpha-D-Galactose => alpha-D-Galactose 1-phosphate. ATP + alpha-D-Galactose <=> ADP + alpha-D-Galactose 1-phosphate (R01092, EC 2.7.1.6). Catalysed by galactokinase: galK (MVA48_21500).
(3) alpha-D-Galactose 1-phosphate + UDP-glucose <=> UDP-alpha-D-galactose + D-Glucose 1-phosphate. UDP-glucose + alpha-D-Galactose 1-phosphate <=> D-Glucose 1-phosphate + UDP-alpha-D-galactose (R00955, EC 2.7.7.12). Catalysed by UDPglucose--hexose-1-phosphate uridylyltransferase: galT (MVA48_21495).
(4) UDP-alpha-D-galactose <=> UDP-glucose. UDP-glucose <=> UDP-alpha-D-galactose (R00291, EC 5.1.3.2). Catalysed by UDP-glucose 4-epimerase: galE (MVA48_19605).

Further reactions:
* D-Galactonate => 2-Dehydro-3-deoxy-D-galactonate. D-Galactonate <=> 2-Dehydro-3-deoxy-D-galactonate + H2O (R03033, EC 4.2.1.6). Catalysed by galactonate dehydratase: dgoD (MVA48_04140).
* D-Tagatose 6-phosphate <=> D-Tagatose 1,6-bisphosphate. D-Tagatose 6-phosphate + ATP <=> D-Tagatose 1,6-bisphosphate + ADP (R03236, EC 2.7.1.11). Catalysed by ATP-dependent phosphofructokinase / diphosphate-dependent phosphofructokinase: MVA48_16075.
* D-Galactose <=> D-Tagatose (R13545, EC 5.3.1.4). Catalysed by L-arabinose isomerase: araA (MVA48_15265).
* alpha-D-Glucose <=> alpha-D-Glucose 6-phosphate. ATP + alpha-D-Glucose <=> ADP + alpha-D-Glucose 6-phosphate (R01786, EC 2.7.1.2). Catalysed by glucokinase: MVA48_06425.
* Sucrose => D-Glucose + D-Fructose. Sucrose + H2O <=> D-Fructose + D-Glucose (R00801, EC 3.2.1.10, 3.2.1.20). Catalysed by oligo-1,6-glucosidase: MVA48_17320; alpha-glucosidase: MVA48_08720, MVA48_14255.
* D-Glucose 1-phosphate <=> UDP-glucose. UTP + D-Glucose 1-phosphate <=> Diphosphate + UDP-glucose (R00289, EC 2.7.7.9). Catalysed by UTP--glucose-1-phosphate uridylyltransferase: MVA48_12145.
* D-Glucose 1-phosphate <=> alpha-D-Glucose 6-phosphate (R00959, EC 5.4.2.2). Catalysed by phosphoglucomutase: pgm (MVA48_16635).

Modules complete in this genome:
* Galactose degradation, Leloir pathway, galactose => alpha-D-glucose-1P (M00632)
* UDP-Gal biosynthesis, Gal => UDP-Gal (M00554)
